Malonyl-CoA biosynthesis in Nostoc piscinale CENA21

Class: Lipid metabolism. Proteins placed by automatic annotation (unreviewed entries).

Sub-pathway: malonyl-CoA from acetyl-CoA
Step 1 of 1: biotin carboxylase (EC 6.3.4.14). Genes: ACX27_30280 (A0A0M3V6W9)
  N(6)-biotinyl-L-lysyl-[protein] + hydrogencarbonate + ATP = N(6)-carboxybiotinyl-L-lysyl-[protein] + ADP + phosphate + H(+) [RHEA:13501]
Step 1 of 1: acetyl-CoA carboxytransferase (EC 2.1.3.15). Genes: accA (ACX27_13675, A0A0M4SL84), accD (ACX27_30090, A0A0M4SW99)
  N(6)-carboxybiotinyl-L-lysyl-[protein] + acetyl-CoA = N(6)-biotinyl-L-lysyl-[protein] + malonyl-CoA [RHEA:54728]
